EMBL GEMs Vitreoscilla stercoraria DSM 513: Reactions with no subsystem
Organism: Vitreoscilla stercoraria DSM 513
14 reactions and 10 genes.

reaction | equation | compartment | EC | gene rule | PMID
Alcohol dehydrogenase (ethanol, NADP) | Acetaldehyde + H+ + NADPH => Ethanol + NADP+ | cytosol | 1.1.1.71 | WP_019958751.1 | -
Alcohol dehydrogenase (propanol) | NAD+ + 1-Propanol <=> H+ + NADH + Propanal | cytosol | 1.1.1.202 | WP_019957665.1 | -
CYSS2 | O-Acetyl-L-serine + Thiosulfate => Acetate + S-Sulfo-L-cysteine | cytosol | 2.5.1.47 | WP_051082947.1 | -
3 hydroxyacyl CoA dehydratase  3 hydroxydodecanoyl CoA | (S)-3-Hydroxydodecanoyl-CoA <=> H2O + Trans Dodec 2 enoyl CoA | cytosol | - | - | -
NAD(P)H-flavin oxidoreductase | Reduced FMN + NADP+ => FMN + H+ + NADPH | cytosol | 1.5.1.39 | WP_019957410.1 | -
Glutaredoxin reductase | Glutaredoxin (oxidized) + 2 Reduced glutathione => Glutaredoxin (reduced) + Oxidized glutathione | cytosol | 1.8.4.2 | WP_019957300.1 or WP_019959293.1 | -
Glutathione peroxidase | Oxidized glutathione + 2 H2O <=> 2 Reduced glutathione + Hydrogen peroxide | extracellular space | - | WP_019957716.1 | -
3 hydroxyacyl CoA dehydrogenase  acetoacetyl CoA | Acetoacetyl-CoA + H+ + NADH <=> NAD+ + S 3 Hydroxybutyryl CoA | cytosol | - | WP_019958282.1 | -
3 hydroxyacyl CoA dehydratase  3 hydroxybutanoyl CoA | S 3 Hydroxybutyryl CoA <=> Crotonoyl-CoA + H2O | cytosol | - | - | -
Succinyldiaminopimelate transaminase | L-Glutamate + N-Succinyl-2-L-amino-6-oxoheptanedioate => 2-Oxoglutarate + N-Succinyl-LL-2,6-diaminoheptanedioate | cytosol | 2.6.1.17 | WP_019957170.1 | -
Cystathionine g lyase | H2O + L Cystathionine => 2-Oxobutanoate + L-Cysteine + Ammonium | cytosol | - | WP_019958735.1 | -
Biomass reaction | 0.000215957 10-Formyltetrahydrofolate + 0.497466 L-Alanine + 0.000215957 S-Adenosyl-L-methionine + 0.286451 L-Arginine + 0.233442 L-Asparagine + 0.233442 L-Aspartate + 52.4155 ATP + 0.00504062 Calcium + 0.00504062 Chloride + 0.000557809 CoA + 9.68419e-05 Co2+ + 0.129292 CTP + 0.000686609 Cu2+ + 0.0886878 L-Cysteine + 0.0253397 DATP + 0.0261638 DCTP + 0.0261638 DGTP + 0.0253397 DTTP + 0.000215957 FAD + 0.00650293 Fe2+ + 0.00756142 Fe3+ + 0.254849 L-Glutamine + 0.254849 L-Glutamate + 0.59329 Glycine + 0.208303 GTP + 47.0666 H2O + 0.0917461 L-Histidine + 0.281354 L-Isoleucine + 0.189029 Potassium + 0.436303 L-Leucine + 0.332324 L-Lysine + 0.148832 L-Methionine + 0.00840103 Magnesium + 0.000215957 5,10-Methylenetetrahydrofolate + 0.000669178 Mn2+ + 9.68419e-05 Menaquinol 8 + 0.00177318 NAD+ + 0.000432883 NADP+ + 0.179414 L-Phenylalanine + 0.214074 L-Proline + 0.000215957 Pyridoxal 5'-phosphate + 0.000215957 Riboflavin + 0.208977 L-Serine + 0.004201 Sulfate + 0.000215957 5,6,7,8-Tetrahydrofolate + 0.000215957 Thiamine diphosphate + 0.245675 L-Threonine + 0.0550478 L-Tryptophan + 0.133541 L-Tyrosine + 0.0968419 Undecaprenyl-diphospho-N-acetylmuramoyl-(N-acetylglucosamine)-L-ala-D-glu-meso-2,6-diaminopimeloyl-D-ala-D-ala + 0.139553 UTP + 0.409798 L-Valine + 0.000330231 Zinc => 52.2462 ADP + 52.2462 H+ + 52.242 Phosphate + 0.749462 Diphosphate | cytosol | - | - | -
Cystathionine b lyase | H2O + L Cystathionine => L-Homocysteine + Ammonium + Pyruvate | cytosol | - | WP_019958735.1 | -
Cystathionine b synthase | L-Homocysteine + L-Serine => H2O + L Cystathionine | cytosol | - | - | -